Organism: Circinella minor. Proteins placed by automatic annotation (unreviewed entries).

Sub-pathway: L-alpha-aminoadipate from 2-oxoglutarate
Step 1 of 5: homocitrate synthase (EC 2.3.3.14). Genes: INT45_011608 (A0A8H7S666), INT45_009116 (A0A8H7SEE4)
  acetyl-CoA + 2-oxoglutarate + H2O = (2R)-homocitrate + CoA + H(+) [RHEA:12929]
Step 3 of 5: homoaconitate hydratase (EC 4.2.1.36). Genes: INT45_012651 (A0A8H7S3B5)
  (2R,3S)-homoisocitrate = cis-homoaconitate + H2O [RHEA:15485]

Sub-pathway: L-lysine from L-alpha-aminoadipate (fungal route)
Step 1 of 3: L-2-aminoadipate reductase (EC 1.2.1.95); L-aminoadipate-semialdehyde dehydrogenase (EC 1.2.1.31). Genes: INT45_000399 (A0A8H7RY02)
  (S)-2-amino-6-oxohexanoate + AMP + diphosphate + NADP(+) = L-2-aminoadipate + NADPH + ATP + H(+) [RHEA:46936]
  (S)-2-amino-6-oxohexanoate + NADP(+) + H2O = L-2-aminoadipate + NADPH + 2 H(+) [RHEA:12304]
  (S)-2-amino-6-oxohexanoate + NAD(+) + H2O = L-2-aminoadipate + NADH + 2 H(+) [RHEA:12308]
Step 3 of 3: saccharopine dehydrogenase (NAD(+), L-lysine-forming) (EC 1.5.1.7). Genes: INT45_000111 (A0A8H7VLG8)
  L-saccharopine + NAD(+) + H2O = L-lysine + 2-oxoglutarate + NADH + H(+) [RHEA:12440]

Pathway: L-lysine biosynthesis via AAA pathway (amino-acid biosynthesis) in Circinella minor.
